EMBL GEMs Thermovenabulum gondwanense R270: Folate Metabolism
Organism: Thermovenabulum gondwanense R270
12 reactions and 8 genes.
The model file names no subsystems; reactions are grouped by the subsystem or pathway that their identifiers have in BiGG, VMH, KEGG or MetaCyc, so a group may be only a fragment of its pathway.

reaction | equation | compartment | EC | gene rule | PMID
FTCD: Formimidoyltransferase cyclodeaminase reversible | 2 H+ + 5forthf c → 5,10-Methenyltetrahydrofolate + Ammonium | cytosol | 4.3.1.4 | - | -
MTHFC: Methenyltetrahydrofolate cyclohydrolase | H2O + 5,10-Methenyltetrahydrofolate ⇌ 10-Formyltetrahydrofolate + H+ | cytosol | 3.5.4.9 | WP_068748910.1 or WP_083947267.1 | -
MTHFD: Methylenetetrahydrofolate dehydrogenase (NADP) | 5,10-Methylenetetrahydrofolate + NADP+ ⇌ 5,10-Methenyltetrahydrofolate + NADPH | cytosol | 1.5.1.5 | WP_083947267.1 | -
THFAT: Tetrahydrofolate aminomethyltransferase | H2O + 5,10-Methenyltetrahydrofolate → 5-Formyltetrahydrofolate + H+ | cytosol | 2.1.2.10 | - | -
FTHFCL: 5 formethyltetrahydrofolate cyclo ligase | 5-Formyltetrahydrofolate + ATP → ADP + 5,10-Methenyltetrahydrofolate + Phosphate | cytosol | 6.3.3.2 | WP_068747482.1 | -
GLUFT: 5-Formyltetrahydrofolate | 5-Formyltetrahydrofolate + L-Glutamate + H+ → 5,6,7,8-Tetrahydrofolate + N-Formyl-L-glutamate | cytosol | 2.1.2.5 | WP_068748609.1 | -
FTHFLi: Formate-tetrahydrofolate ligase | ATP + Formate + 5,6,7,8-Tetrahydrofolate → 10-Formyltetrahydrofolate + ADP + Phosphate | cytosol | 6.3.4.3 | WP_068748908.1 | -
GLUFORT: Formimidoyltransferase cyclodeaminase | L-Glutamate + 5forthf c ⇌ H+ + 5,6,7,8-Tetrahydrofolate + N-Formimidoyl-L-glutamate | cytosol | 4.3.1.4 | WP_068748609.1 | -
GCALDD: Glycolaldehyde dehydrogenase | Glycolaldehyde + H2O + NAD+ → Glycolate + 2 H+ + NADH | cytosol | 1.2.1.21 | - | -
HPPK: 2-amino-4-hydroxy-6-hydroxymethyldihydropteridine diphosphokinase | ATP + 2 Amino 4 hydroxy 6 hydroxymethyl 7 8 dihydropteridine → AMP + H+ + 2 Amino 4 hydroxy 6 hydroxymethyl 7 8 dihydropteridine diphosphate | cytosol | - | WP_068748254.1 | -
FOLD3: Dihydropteroate synthase | 4-Aminobenzoate + 2 Amino 4 hydroxy 6 hydroxymethyl 7 8 dihydropteridine diphosphate → Dihydropteroate + Diphosphate | cytosol | 2.5.1.15 | WP_083947371.1 | -
MTHFR3: 5 10 methylenetetrahydrofolatereductase  NADPH | 2 H+ + 5,10-Methylenetetrahydrofolate + NADPH → 5-Methyltetrahydrofolate + NADP+ | cytosol | 1.5.1.20 | WP_068747451.1 | -

Genes: WP_083947371.1, WP_068747482.1, WP_068748908.1, WP_068748609.1, WP_068748254.1, WP_068748910.1, WP_083947267.1, WP_068747451.1